Pathway: Ether lipid metabolism - Pseudoliparis swirei (Mariana hadal snailfish)
KEGG pathway pswi00565
Organism: Pseudoliparis swirei (Mariana hadal snailfish) (Eukaryotes > Animals > Fishes > other Teleostei)
Genes are placed on KEGG's reference pathway by orthology. The organism may not use every step.
Class: Metabolism > Lipid metabolism

Sulfoglycolipids biosynthesis, ceramide/1-alkyl-2-acylglycerol => sulfatide/seminolipid (module M00067, complete in this genome):
1) N-Acylsphingosine => Galactosylceramide. UDP-alpha-D-galactose + N-Acylsphingosine <=> UDP + Galactosylceramide (R01500, EC 2.4.1.47). Catalysed by ceramide galactosyltransferase: ugt8 (130190681).
2) Galactosylceramide => Sulfatide. 3'-Phosphoadenylyl sulfate + Galactosylceramide <=> Adenosine 3',5'-bisphosphate + Sulfatide (R04017, EC 2.8.2.11). Catalysed by galactosylceramide sulfotransferase: gal3st1a (130196608), gal3st1b (130205774).
3) New starting compound: 1-Alkyl-2-acylglycerol => Galactosyl-1-alkyl-2-acylglycerol. 1-Alkyl-2-acylglycerol + UDP-alpha-D-galactose <=> Galactosyl-1-alkyl-2-acylglycerol + UDP (R10804, EC 2.4.1.47). Catalysed by ceramide galactosyltransferase: ugt8.
4) Galactosyl-1-alkyl-2-acylglycerol => Seminolipid. 3'-Phosphoadenylyl sulfate + Galactosyl-1-alkyl-2-acylglycerol <=> Adenosine 3',5'-bisphosphate + Seminolipid (R10805, EC 2.8.2.11). Catalysed by galactosylceramide sulfotransferase: gal3st1a, gal3st1b.

Further reactions:
- 1-(1-Alkenyl)-sn-glycero-3-phosphocholine => sn-Glycero-3-phosphocholine. 1-(1-Alkenyl)-sn-glycero-3-phosphocholine + H2O <=> Aldehyde + sn-Glycero-3-phosphocholine (R02745, EC 3.3.2.2). Catalysed by alkenylglycerophosphocholine hydrolase: tmem86b (130188418), tmem86a (130195377).
- sn-Glycero-3-phosphoethanolamine => 1-(1-Alkenyl)-sn-glycero-3-phosphoethanolamine. 1-(1-Alkenyl)-sn-glycero-3-phosphoethanolamine + H2O <=> Aldehyde + sn-Glycero-3-phosphoethanolamine (R03415, EC 3.3.2.2). Catalysed by alkenylglycerophosphocholine hydrolase: tmem86b, tmem86a.
- 1-(1-Alkenyl)-sn-glycero-3-phosphoethanolamine => O-1-Alk-1-enyl-2-acyl-sn-glycero-3-phosphoethanolamine. Acyl-CoA + 1-(1-Alkenyl)-sn-glycero-3-phosphoethanolamine <=> CoA + O-1-Alk-1-enyl-2-acyl-sn-glycero-3-phosphoethanolamine (R04413, EC 2.3.1.121). Catalysed by lysophospholipid acyltransferase: lpcat4 (130211561).
- O-1-Alk-1-enyl-2-acyl-sn-glycero-3-phosphoethanolamine => 1-(1-Alkenyl)-sn-glycero-3-phosphoethanolamine. O-1-Alk-1-enyl-2-acyl-sn-glycero-3-phosphoethanolamine + H2O <=> 1-(1-Alkenyl)-sn-glycero-3-phosphoethanolamine + Carboxylate (R07379, EC 3.1.1.4). Catalysed by secretory phospholipase A2: pla2g10 (130188484), pla2g12a (130190418), 130190471, 130196107, pla2g1b (130196445), 130197398, 130204895, pla2g3 (130205070), 130205666, pla2g12b (130207424), proca1 (130210414); phospholipase B1, membrane-associated: 130201444, si:dkey-177p2.18 (130202261), 130203022; cytosolic phospholipase A2: 130188979, 130194399, pla2g4f.1 (130207552), 130207553, 130207554; calcium-independent phospholipase A2: pla2g6 (130189716); HRAS-like suppressor 3: 130201209, 130201210, 130201713, 130209209.
- 1-(1-Alkenyl)-sn-glycero-3-phosphoethanolamine => 1-(1-Alkenyl)-sn-glycerol. 1-(1-Alkenyl)-sn-glycero-3-phosphoethanolamine + H2O <=> 1-(1-Alkenyl)-sn-glycerol + Ethanolamine phosphate (R07380, EC 3.1.4.-). Catalysed by ectonucleotide pyrophosphatase/phosphodiesterase family member 6: enpp6 (130209950).
- 1-(1-Alkenyl)-sn-glycero-3-phosphoethanolamine => 1-(1-Alkenyl)-sn-glycero-3-phosphate. 1-(1-Alkenyl)-sn-glycero-3-phosphoethanolamine + H2O <=> 1-(1-Alkenyl)-sn-glycero-3-phosphate + Ethanolamine (R07388, EC 3.1.4.39). Catalysed by ectonucleotide pyrophosphatase/phosphodiesterase family member 2: enpp2l (130211940); lysophospholipase D: gdpd3a (130189364), gdpd1 (130210521).
- O-1-Alk-1-enyl-2-acyl-sn-glycero-3-phosphoethanolamine <=> 1-Alkenyl-2-acylglycerol. O-1-Alk-1-enyl-2-acyl-sn-glycero-3-phosphoethanolamine + CMP <=> 1-Alkenyl-2-acylglycerol + CDP-ethanolamine (R07384, EC 2.7.8.1). Catalysed by choline/ethanolamine phosphotransferase: cept1b (130208298).
- O-1-Alk-1-enyl-2-acyl-sn-glycero-3-phosphoethanolamine => 2-Acyl-1-(1-alkenyl)-sn-glycero-3-phosphate. O-1-Alk-1-enyl-2-acyl-sn-glycero-3-phosphoethanolamine + H2O <=> 2-Acyl-1-(1-alkenyl)-sn-glycero-3-phosphate + Ethanolamine (R07385, EC 3.1.4.4). Catalysed by phospholipase D1/2: pld2 (130191964), pld1a (130201035), pld1b (130206061); phospholipase D3/4: 130201568, pld7 (130209343), pld3 (130211120).
- 1-Alkyl-2-acetyl-sn-glycerol => 2-Acetyl-1-alkyl-sn-glycero-3-phosphocholine. CDP-choline + 1-Alkyl-2-acetyl-sn-glycerol <=> CMP + 2-Acetyl-1-alkyl-sn-glycero-3-phosphocholine (R04321, EC 2.7.8.2). Catalysed by diacylglycerol cholinephosphotransferase: chpt1 (130200308); choline/ethanolamine phosphotransferase: cept1b.
- 2-Acetyl-1-alkyl-sn-glycero-3-phosphocholine => 1-Organyl-2-lyso-sn-glycero-3-phosphocholine. 2-Acetyl-1-alkyl-sn-glycero-3-phosphocholine + H2O <=> 1-Organyl-2-lyso-sn-glycero-3-phosphocholine + Acetate (R04452, EC 3.1.1.47). Catalysed by platelet-activating factor acetylhydrolase: pla2g7 (130202789); platelet-activating factor acetylhydrolase IB subunit alpha: 130192014, pafah1b1a (130210537); platelet-activating factor acetylhydrolase IB subunit beta/gamma: pafah1b2 (130188880), pafah1b3 (130212668).
- 1-Organyl-2-lyso-sn-glycero-3-phosphocholine => 2-Acetyl-1-alkyl-sn-glycero-3-phosphocholine. Acetyl-CoA + 1-Organyl-2-lyso-sn-glycero-3-phosphocholine <=> CoA + 2-Acetyl-1-alkyl-sn-glycero-3-phosphocholine (R03437, EC 2.3.1.67). Catalysed by lysophosphatidylcholine acyltransferase / lyso-PAF acetyltransferase: lpcat2 (130193112), lpcat1 (130203644), 130212675; lysophospholipid acyltransferase: lpcat4.
- 1-Organyl-2-lyso-sn-glycero-3-phosphocholine => 1-Radyl-2-acyl-sn-glycero-3-phosphocholine. Acyl-CoA + 1-Organyl-2-lyso-sn-glycero-3-phosphocholine <=> CoA + 1-Radyl-2-acyl-sn-glycero-3-phosphocholine (R03438, EC 2.3.1.23). Catalysed by lysophosphatidylcholine acyltransferase / lyso-PAF acetyltransferase: lpcat2, lpcat1, 130212675.
- 1-Radyl-2-acyl-sn-glycero-3-phosphocholine => 1-Organyl-2-lyso-sn-glycero-3-phosphocholine. 1-Radyl-2-acyl-sn-glycero-3-phosphocholine + H2O <=> 1-Organyl-2-lyso-sn-glycero-3-phosphocholine + Carboxylate (R07387, EC 3.1.1.4). Catalysed by secretory phospholipase A2: pla2g10, pla2g12a, 130190471, 130196107, pla2g1b, 130197398, 130204895, pla2g3, 130205666, pla2g12b, proca1; phospholipase B1, membrane-associated: 130201444, si:dkey-177p2.18, 130203022; cytosolic phospholipase A2: 130188979, 130194399, pla2g4f.1, 130207553, 130207554; calcium-independent phospholipase A2: pla2g6; HRAS-like suppressor 3: 130201209, 130201210, 130201713, 130209209.
- 2-Acyl-1-alkyl-sn-glycero-3-phosphate => 1-Alkyl-2-acylglycerol. 2-Acyl-1-alkyl-sn-glycero-3-phosphate + H2O <=> 1-Alkyl-2-acylglycerol + Orthophosphate (R04162, EC 3.1.3.4). Catalysed by phospholipid phosphatase: ppap2d (130188902), 130189482, plpp3 (130194486), 130196591, 130198038, plpp2a (130201194), plpp1a (130205369).
- 1-Alkyl-2-acylglycerol => 1-Alkyl-2-acylglycerophosphoethanolamine. CDP-ethanolamine + 1-Alkyl-2-acylglycerol <=> CMP + 1-Alkyl-2-acylglycerophosphoethanolamine (R06364, EC 2.7.8.1). Catalysed by choline/ethanolamine phosphotransferase: cept1b.
- 1-Alkyl-2-acylglycerophosphoethanolamine => O-1-Alk-1-enyl-2-acyl-sn-glycero-3-phosphoethanolamine. 1-Alkyl-2-acylglycerophosphoethanolamine + 2 Ferrocytochrome b5 + Oxygen + 2 H+ <=> O-1-Alk-1-enyl-2-acyl-sn-glycero-3-phosphoethanolamine + 2 Ferricytochrome b5 + 2 H2O (R04571, EC 1.14.19.77). Catalysed by plasmanylethanolamine desaturase: peds1b (130199117).
- 1-Alkyl-2-acylglycerol => 1-Radyl-2-acyl-sn-glycero-3-phosphocholine. 1-Alkyl-2-acylglycerol + CDP-choline <=> 1-Radyl-2-acyl-sn-glycero-3-phosphocholine + CMP (R07389, EC 2.7.8.2). Catalysed by diacylglycerol cholinephosphotransferase: chpt1; choline/ethanolamine phosphotransferase: cept1b.
- Acylglycerone phosphate => O-Alkylglycerone phosphate. Acylglycerone phosphate + Long-chain alcohol <=> O-Alkylglycerone phosphate + Long-chain acid anion (R04311, EC 2.5.1.26). Catalysed by alkyldihydroxyacetonephosphate synthase: agps (130207505).

Modules complete in this genome:
- Sulfoglycolipids biosynthesis, ceramide/1-alkyl-2-acylglycerol => sulfatide/seminolipid (M00067)
